# Thyroid cancer - Ovis aries (sheep)
KEGG pathway oas05216
Organism: Ovis aries (sheep) (Eukaryotes > Animals > Mammals > Artiodactyla)
The steps and any description are KEGG's general ones. This genome's genes are matched to them by orthology.
Class: Human Diseases > Cancer: specific types

Thyroid cancer is the most common endocrine malignancy and accounts for the majority of endocrine cancer- related deaths each year. More than 95% of thyroid carcinomas are derived from follicular cells. Their behavior varies from the indolent growing, well-differentiated papillary and follicular carcinomas (PTC and FTC, respectively) to the extremely aggressive undifferentiated carcinoma (UC). Somatic rearrangements of RET and TRK are almost exclusively found in PTC and may be found in early stages. The most distinctive molecular features of FTC are the prominence of aneuploidy and the high prevalence of RAS mutations and PAX8-PPAR{gamma} rearrangements. p53 seems to play a crucial role in the dedifferentiation process of thyroid carcinoma.

## Interactions and regulation (reference wiring, genes placed by orthology)
  Key: -> activation, -| inhibition, => induced expression, =| repressed expression, --- binding, -+- dissociation, ..> indirect effect, -/- lost interaction, ... state change.
  RET group (RET, CCDC6, NCOA4, 101119745 [NCOA4]) ..> HRAS group (HRAS, KRAS, NRAS, 114114919 [HRAS])
  HRAS group -> BRAF
  BRAF -> MAP2K1/MAP2K2 (phosphorylation)
  MAP2K1/MAP2K2 -> MAPK1/MAPK3 (phosphorylation)
  NTRK1 group (NTRK1, TPM3, TPR, TFG, 101118433 [TPM3], 114114091 [TPM3], 106990437 [TFG]) ..> HRAS group
  PPARG/PAX8 --- RXRA/RXRB/RXRG
  TP53 -/- CDKN1A; GADD45G/GADD45A/GADD45B; BAX; BAK1; DDB2; POLK
  CTNNB1 -+- CDH1
  CTNNB1 -> TCF7 group (TCF7, TCF7L1, TCF7L2, LEF1)
  TCF7 group => MYC; CCND1

## Genes
  CTNNB1 (100294600): catenin beta-1 [K02105]
  BAX (443059): apoptosis regulator BAX isoform X1 [K02159]
  TCF7 (101101980): transcription factor 7 isoform X6 [K02620]
  HRAS (101104357): GTPase HRas isoform X1 [K02833]
  114114919: GTPase HRas-like [K02833]
  NTRK1 (101109763): high affinity nerve growth factor receptor [K03176; EC 2.7.10.1]
  POLK (101109360): DNA polymerase kappa isoform X1 [K03511; EC 2.7.7.7]
  BRAF (101107438): serine/threonine-protein kinase B-raf isoform X3 [K04365; EC 2.7.11.1]
  MAP2K1 (101123635): dual specificity mitogen-activated protein kinase kinase 1 isoform X2 [K04368; EC 2.7.12.2]
  MAP2K2 (101113846): dual specificity mitogen-activated protein kinase kinase 2 isoform X1 [K04369; EC 2.7.12.2]
  MAPK1 (101115485): mitogen-activated protein kinase 1 isoform X2 [K04371; EC 2.7.11.24]
  MAPK3 (101123008): mitogen-activated protein kinase 3 [K04371; EC 2.7.11.24]
  MYC (443447): myc proto-oncogene protein [K04377]
  GADD45G (100885762): growth arrest and DNA damage-inducible protein GADD45 gamma [K04402]
  GADD45A (101115240): growth arrest and DNA damage-inducible protein GADD45 alpha [K04402]
  GADD45B (101120573): growth arrest and DNA damage-inducible protein GADD45 beta [K04402]
  TP53 (443421): cellular tumor antigen p53 [K04451]
  TCF7L1 (100913162): transcription factor 7-like 1 isoform X1 [K04490]
  TCF7L2 (101118068): transcription factor 7-like 2 isoform X19 [K04491]
  LEF1 (780521): lymphoid enhancer-binding factor 1 isoform X8 [K04492]
  CCND1 (100144763): G1/S-specific cyclin-D1 [K04503]
  RET (101119787): proto-oncogene tyrosine-protein kinase receptor Ret isoform X2 [K05126; EC 2.7.10.1]
  CDH1 (101119747): cadherin-1 [K05689]
  CDKN1A (100302083): cyclin-dependent kinase inhibitor 1 [K06625]
  KRAS (101114005): GTPase KRas isoform X1 [K07827]
  NRAS (101102438): GTPase NRas [K07828]
  RXRA (114113852): retinoic acid receptor RXR-alpha isoform X2 [K08524]
  RXRB (101110798): retinoic acid receptor RXR-beta isoform X1 [K08525]
  RXRG (101111845): retinoic acid receptor RXR-gamma isoform X1 [K08526]
  PPARG (443513): peroxisome proliferator-activated receptor gamma [K08530]
  CCDC6 (101120801): coiled-coil domain-containing protein 6 [K09288]
  NCOA4 (101119108): nuclear receptor coactivator 4 [K09289]
  101119745: nuclear receptor coactivator 4 [K09289]
  TPM3 (101108973): tropomyosin alpha-3 chain isoform X5 [K09290]
  101118433: tropomyosin alpha-3 chain isoform X2 [K09290]
  114114091: tropomyosin alpha-3 chain-like [K09290]
  TPR (101109818): nucleoprotein TPR [K09291]
  TFG (101110985): protein TFG [K09292]
  106990437: protein TFG [K09292]
  PAX8 (101105489): paired box protein 8 [K09293]
  DDB2 (101116344): DNA damage-binding protein 2 isoform X2 [K10140]
  BAK1 (443062): bcl-2 homologous antagonist/killer [K14021]
